L-cysteine biosynthesis in Duganella flavida

Class: Amino-acid biosynthesis. Proteins placed by automatic annotation (unreviewed entries).

Sub-pathway: L-cysteine from L-serine
Step 2 of 2: cysteine synthase (EC 2.5.1.47). Genes: cysK (GTP46_23795, A0A6L8KDV9), cysM (GTP46_18505, A0A6L8KJE6)
  O-acetyl-L-serine + hydrogen sulfide = L-cysteine + acetate [RHEA:14829]
